A KEGG organism pathway
Organism: Pectobacterium quasiaquaticum (Prokaryotes > Bacteria > Enterobacteria > Pectobacterium)
Derived from the reference map by orthology, which does not show that the pathway is active here.

## Reactions
(3S,6R)-6-Isopropenyl-3-methyl-2-oxo-oxepanone => (5R)-6-Hydroxy-5-isopropenyl-2-methylhexanoate. (3S,6R)-6-Isopropenyl-3-methyl-2-oxo-oxepanone + H2O <=> (5R)-6-Hydroxy-5-isopropenyl-2-methylhexanoate (R06391, EC 3.1.1.83). Catalysed by epsilon-lactone hydrolase: IG609_015210.
(4R,7R)-4-Isopropenyl-7-methyl-2-oxo-oxepanone => (3R)-6-Hydroxy-3-isopropenyl-heptanoate. (4R,7R)-4-Isopropenyl-7-methyl-2-oxo-oxepanone + H2O <=> (3R)-6-Hydroxy-3-isopropenyl-heptanoate (R06390, EC 3.1.1.83). Catalysed by epsilon-lactone hydrolase: IG609_015210.
(3S,6S)-6-Isopropenyl-3-methyl-2-oxo-oxepanone => (5S)-6-Hydroxy-5-isopropenyl-2-methylhexanoate. (3S,6S)-6-Isopropenyl-3-methyl-2-oxo-oxepanone + H2O <=> (5S)-6-Hydroxy-5-isopropenyl-2-methylhexanoate (R06393, EC 3.1.1.83). Catalysed by epsilon-lactone hydrolase: IG609_015210.
(4S,7R)-4-Isopropenyl-7-methyl-2-oxo-oxepanone => (3S)-6-Hydroxy-3-isopropenyl-heptanoate. (4S,7R)-4-Isopropenyl-7-methyl-2-oxo-oxepanone + H2O <=> (3S)-6-Hydroxy-3-isopropenyl-heptanoate (R06392, EC 3.1.1.83). Catalysed by epsilon-lactone hydrolase: IG609_015210.

Name of this pathway: Limonene and pinene degradation - Pectobacterium quasiaquaticum
KEGG pathway pqu00903
Class: Metabolism > Metabolism of terpenoids and polyketides
